Organism: Corynebacterium pyruviciproducens ATCC BAA-1742. Proteins placed by automatic annotation (unreviewed entries).

Member: coproporphyrinogen III oxidase (coproporphyrin-forming) (EC 1.3.3.15). Genes: HMPREF1219_02303 (S2YU60)
  coproporphyrinogen III + 3 O2 = coproporphyrin III + 3 H2O2 [RHEA:43436]
Member: coproporphyrin ferrochelatase (EC 4.99.1.9). Genes: cpfC (HMPREF1219_00600, S2Z120)
  Fe-coproporphyrin III + 2 H(+) = coproporphyrin III + Fe(2+) [RHEA:49572]

Pathway: protoheme biosynthesis (porphyrin-containing compound metabolism) in Corynebacterium pyruviciproducens ATCC BAA-1742.
